EMBL GEMs Terasakiispira papahanaumokuakeensis PH27A: Murein Biosynthesis
Organism: Terasakiispira papahanaumokuakeensis PH27A
13 reactions and 6 genes.
The model file names no subsystems; reactions are grouped by the subsystem or pathway that their identifiers have in BiGG, VMH, KEGG or MetaCyc, so a group may be only a fragment of its pathway.

1. N-Acetylneuraminate pyruvate-lyase (ACNPLYS), EC 2.5.1.56
   N-Acetyl-D-mannosamine + H2O + Phosphoenolpyruvate → N-Acetylneuraminate + Phosphate  (cytosol)
   Genes: WP_068999052.1

2. Murein D,D-carboxypeptidase (murein5p3p) (periplasm) (MDDCP5pp), EC 3.4.16.4
   H2O + Two linked disacharide pentapeptide and tripeptide murein units (uncrosslinked, middle of chain) → D-Alanine + Two linked disacharide tetrapeptide and tripeptide murein units (uncrosslinked, middle of chain)  (periplasm)
   Genes: WP_068997309.1 or WP_068998628.1

3. Murein polymerizing transglycosylase (MPTG)
   2 Undecaprenyl-diphospho-N-acetylmuramoyl-(N-acetylglucosamine)-L-ala-D-glu-meso-2,6-diaminopimeloyl-D-ala-D-ala [cytosol] → 2 H+ [cytosol] + 2 Undecaprenyl diphosphate [cytosol] + Two linked disacharide pentapeptide murein units (uncrosslinked, middle of chain) [periplasm]
   Genes: WP_084004819.1

4. Murein crosslinking transpeptidase 1A:(A2pm->D-ala) (periplasm) (MCTP1App)
   Two linked disacharide pentapeptide murein units (uncrosslinked, middle of chain) → D-Alanine + Two disacharide linked murein units, pentapeptide crosslinked tetrapeptide (A2pm->D-ala) (middle of chain)  (periplasm)
   Genes: WP_068997089.1 or WP_068998634.1 or WP_084004819.1

5. Murein D,D-carboxypeptidase (murein5px4p) (periplasm) (MDDCP1pp), EC 3.4.16.4
   H2O + Two disacharide linked murein units, pentapeptide crosslinked tetrapeptide (A2pm->D-ala) (middle of chain) → D-Alanine + Two disacharide linked murein units, tetrapeptide corsslinked tetrapeptide (A2pm->D-ala) (middle of chain)  (periplasm)
   Genes: WP_068997309.1 or WP_068998628.1

6. Murein L,D-carboxypeptidase (murein5px4p) (periplasm) (MLDCP1App), EC 3.4.17.13
   H2O + Two disacharide linked murein units, pentapeptide crosslinked tetrapeptide (A2pm->D-ala) (middle of chain) → D-Alanyl-D-alanine + Two disacharide linked murein units, tripeptide crosslinked tetrapeptide (A2pm->D-ala) (middle of chain)  (periplasm)

7. Murein crosslinking transpeptidase 1B:(A2pm->A2pm) (periplasm) (MCTP1Bpp)
   Two linked disacharide pentapeptide murein units (uncrosslinked, middle of chain) → D-Alanyl-D-alanine + Two disacharide linked murein units, pentapeptide corsslinked tripeptide (A2pm->A2pm) (middle of chain)  (periplasm)
   Genes: WP_084004819.1

8. Murein L,D-carboxypeptidase (murein5px3p) (periplasm) (MLDCP3App), EC 3.4.17.13
   H2O + Two disacharide linked murein units, pentapeptide corsslinked tripeptide (A2pm->A2pm) (middle of chain) → D-Alanyl-D-alanine + Two disacharide linked murein units, tripeptide crosslinked tripeptide (A2pm->A2pm) (middle of chain)  (periplasm)

9. Murein D,D-carboxypeptidase (murein5p5p) (periplasm) (MDDCP3pp), EC 3.4.16.4
   H2O + Two linked disacharide pentapeptide murein units (uncrosslinked, middle of chain) → D-Alanine + Two linked disacharide pentapeptide and tetrapeptide murein units (uncrosslinked, middle of chain)  (periplasm)
   Genes: WP_068997309.1 or WP_068998628.1

10. Murein D,D-carboxypeptidase (murein5p4p) (periplasm) (MDDCP4pp), EC 3.4.16.4
   H2O + Two linked disacharide pentapeptide and tetrapeptide murein units (uncrosslinked, middle of chain) → D-Alanine + Two linked disacharide tetrapeptide murein units (uncrosslinked, middle of chain)  (periplasm)
   Genes: WP_068997309.1 or WP_068998628.1

11. Murein polymerizing transglycosylase 2 (three linked units) (MPTG2)
   Undecaprenyl-diphospho-N-acetylmuramoyl-(N-acetylglucosamine)-L-ala-D-glu-meso-2,6-diaminopimeloyl-D-ala-D-ala [cytosol] + Two linked disacharide pentapeptide murein units (uncrosslinked, middle of chain) [periplasm] → H+ [cytosol] + Undecaprenyl diphosphate [cytosol] + Three linked disacharide pentapeptide murein units (uncrosslinked, middle of chain) [periplasm]
   Genes: WP_084004819.1

12. Murein crosslinking transpeptidase 1A:(A2pm->D-ala) (periplasm) (MCTP2App)
   Three linked disacharide pentapeptide murein units (uncrosslinked, middle of chain) → 2 D-Alanine + Three disacharide linked murein units (pentapeptide crosslinked tetrapeptide (A2pm->D-ala) tetrapeptide corsslinked tetrapeptide (A2pm->D-ala)) (middle of chain)  (periplasm)
   Genes: WP_068997089.1 or WP_068998634.1 or WP_084004819.1

13. Murein D,D-carboxypeptidase (murein5px4px4p) (periplasm) (MDDCP2pp), EC 3.4.16.4
   H2O + Three disacharide linked murein units (pentapeptide crosslinked tetrapeptide (A2pm->D-ala) tetrapeptide corsslinked tetrapeptide (A2pm->D-ala)) (middle of chain) → D-Alanine + Three disacharide linked murein units (tetrapeptide crosslinked tetrapeptide (A2pm->D-ala) & tetrapeptide corsslinked tetrapeptide (A2pm->D-ala)) (middle of chain)  (periplasm)
   Genes: WP_068997309.1 or WP_068998628.1

Genes: WP_068999052.1, WP_068997089.1, WP_068998634.1, WP_084004819.1, WP_068997309.1, WP_068998628.1